Organism: Canis lupus familiaris
Source: Rat Genome Database Pathway Ontology annotations
Evidence codes: ISO sequence orthology

Genes annotated directly (4):
- CSAD (cysteine sulfinic acid decarboxylase): ISO PMID:20162368
- CDO1 (cysteine dioxygenase type 1): ISO PMID:20162368
- CBS (cystathionine beta-synthase): ISO from SMPDB; ISO PMID:20162368
- CTH (cystathionine gamma-lyase): ISO from SMPDB; ISO PMID:20162368

Pathway: transsulfuration pathway of homocysteine metabolism
The transulfuration pathway is one of the two routes of homocysteine metabolism. It allows for the transfer of sulfur from methionine to cysteine. 70% of cysteine is then converted to glutathione and the remainder ends up as either taurine or pyruvate and sulfate.
Identifier: PW:0000400
Parent terms: part of homocysteine metabolic pathway
